Organism: Malassezia restricta CBS 7877. Proteins placed by automatic annotation (unreviewed entries).

Sub-pathway: 2-oxobutanoate from L-threonine
Step 1 of 1: threonine ammonia-lyase (EC 4.3.1.19). Genes: ILV1 (DNF11_0147, A0A3G2S4I4)
  L-threonine = 2-oxobutanoate + NH4(+) [RHEA:22108]

Sub-pathway: L-isoleucine from 2-oxobutanoate
Step 1 of 4: acetolactate synthase (EC 2.2.1.6). Genes: ILV2 (DNF11_3693, A0A3G2S9B5)
  2 pyruvate + H(+) = (2S)-2-acetolactate + CO2 [RHEA:25249]
Step 2 of 4: ketol-acid reductoisomerase (NADP(+)) (EC 1.1.1.86); ketol-acid reductoisomerase [NAD(P)(+)] (EC 1.1.1.383). Genes: ilv-2 (DNF11_3088, A0A3G2S9Z7)
  (2R)-2,3-dihydroxy-3-methylbutanoate + NADP(+) = (2S)-2-acetolactate + NADPH + H(+) [RHEA:22068]
  (2R,3R)-2,3-dihydroxy-3-methylpentanoate + NADP(+) = (S)-2-ethyl-2-hydroxy-3-oxobutanoate + NADPH + H(+) [RHEA:13493]
Step 3 of 4: dihydroxy-acid dehydratase (EC 4.2.1.9). Genes: DNF11_2111 (A0A3G2S4P3)
  (2R)-2,3-dihydroxy-3-methylbutanoate = 3-methyl-2-oxobutanoate + H2O [RHEA:24809]
  (2R,3R)-2,3-dihydroxy-3-methylpentanoate = (S)-3-methyl-2-oxopentanoate + H2O [RHEA:27694]

Not placed at a step:
Other members. Genes: ILV6 (DNF11_2960, A0A3G2S7R9)

Pathway: L-isoleucine biosynthesis (amino-acid biosynthesis) in Malassezia restricta CBS 7877.
